One subsystem of AGORA2 Collinsella aerofaciens ERR2230122, a genome-scale metabolic model of Collinsella aerofaciens ERR2230122, version 2.01: 10 reactions and 5 genes.

1. 3-methyl-2-oxobutanoate synthase, EC 2.3.3.13, 4.1.3.12
   3-Carboxy-3-hydroxy-4-methylpentanoate + Coenzyme A + proton <=> 3-methyl-2-oxobutanoate + Acetyl-CoA + Water  (cytosol)
   Genes: ERR2230122.contigs.RAST.CDS.868

2. Valine Transaminase, EC 2.6.1.42, 2.6.1.6
   2-Oxoglutarate + L-valine <=> 3-methyl-2-oxobutanoate + L-glutamate  (cytosol)
   Genes: ERR2230122.contigs.RAST.CDS.1070

3. Isoleucine Transaminase, EC 2.6.1.42
   2-Oxoglutarate + L-isoleucine <=> 3-methyl-2-oxopentanoate + L-glutamate  (cytosol)
   Genes: ERR2230122.contigs.RAST.CDS.1070

4. 2-oxoisovalerate dehydrogenase (acylating; 3-methyl-2-oxopentanoate), EC 1.2.1.25
   3-methyl-2-oxopentanoate + Coenzyme A + Nicotinamide adenine dinucleotide => 2-methylbutanoyl-CoA(4-) + Carbon dioxide + Nicotinamide adenine dinucleotide - reduced  (cytosol)

5. Leucine Transaminase, EC 2.6.1.42, 2.6.1.6, 2.6.1.67
   2-Oxoglutarate + L-leucine <=> 4-methyl-2-oxopentanoate + L-glutamate  (cytosol)
   Genes: ERR2230122.contigs.RAST.CDS.1070

6. 2-oxoisovalerate dehydrogenase (acylating; 4-methyl-2-oxopentaoate), EC 1.2.1.25
   4-methyl-2-oxopentanoate + Coenzyme A + Nicotinamide adenine dinucleotide <=> Carbon dioxide + Isovaleryl-CoA + Nicotinamide adenine dinucleotide - reduced  (cytosol)

7. 3-isopropylmalate dehydrogenase (EC 1.1.1.85)
   3-Carboxy-2-hydroxy-4-methylpentanoate + Nicotinamide adenine dinucleotide <=> 3-Carboxy-4-methyl-2-oxopentanoate + proton + Nicotinamide adenine dinucleotide - reduced  (cytosol)
   Genes: ERR2230122.contigs.RAST.CDS.866 or ERR2230122.contigs.RAST.CDS.867

8. (S)-2-Aceto-2-hydroxybutanoate pyruvate-lyase (carboxylating), EC 2.2.1.6
   2-Oxobutanoate + Hydroxy ethyl Thiamin diphosphate <=> (S)-2-Aceto-2-hydroxybutanoate + Thiamine diphosphate  (cytosol)
   Genes: ERR2230122.contigs.RAST.CDS.1128 and unknown gene

9. pyruvatethiamin diphosphate acetaldehydetransferase, EC 2.2.1.6
   proton + Pyruvate + Thiamine diphosphate => Carbon dioxide + Hydroxy ethyl Thiamin diphosphate  (cytosol)
   Genes: ERR2230122.contigs.RAST.CDS.1128 and unknown gene

10. 2-Acetolactate pyruvate-lyase (carboxylating), EC 2.2.1.6
   (S)-2-Acetolactate + Thiamine diphosphate <=> Hydroxy ethyl Thiamin diphosphate + Pyruvate  (cytosol)
   Genes: unknown gene and ERR2230122.contigs.RAST.CDS.1128

Genes: ERR2230122.contigs.RAST.CDS.868, ERR2230122.contigs.RAST.CDS.1128, ERR2230122.contigs.RAST.CDS.1070, ERR2230122.contigs.RAST.CDS.866, ERR2230122.contigs.RAST.CDS.867

Subsystem: Valine, leucine, and isoleucine metabolism